# Nynrin
Organism: Rattus norvegicus (translated from human by orthology)
Identifier: M0RAC3

Regulation collected from pathway and interaction resources:
- Binding partners, no direction known: A6KAI4 [HPRD, SPIKE; PMID 16713569]